Organism: Hwanghaeella grinnelliae. Proteins placed by automatic annotation (unreviewed entries).

Sub-pathway: dUMP from dCTP (dUTP route)
Step 1 of 2: dCTP deaminase (EC 3.5.4.13). Genes: dcd (EOI86_05005, A0A3S2Y4X5)
  dCTP + H2O + H(+) = dUTP + NH4(+) [RHEA:22680]
Step 2 of 2: dUTP diphosphatase (EC 3.6.1.23). Genes: dut (EOI86_12650, A0A3S2Z707)
  dUTP + H2O = dUMP + diphosphate + H(+) [RHEA:10248]

Pathway: dUMP biosynthesis (pyrimidine metabolism) in Hwanghaeella grinnelliae.
